Pdigitatum (Penicillium-GEMs): xyloglucan degradation II (exoglucanase)
Organism: Penicillium digitatum
3 reactions and 1 gene.
The model file names no subsystems; reactions are grouped by the subsystem or pathway that their identifiers have in BiGG, VMH, KEGG or MetaCyc, so a group may be only a fragment of its pathway.

1. xyloglucan XLXG oligosaccharide beta-galactosidase (RXN-12399)
   H2O + XLXG xyloglucan oligosaccharide => D-galactopyranose + XXXG xyloglucan oligosaccharide  (CCO-CYTOSOL)
   Genes: 5329

2. xyloglucan XLLG oligosaccharide beta-galactosidase (RXN-12400)
   2 H2O + XLLG xyloglucan oligosaccharide => 2 D-galactopyranose + XXXG xyloglucan oligosaccharide  (CCO-CYTOSOL)
   Genes: 5329

3. xyloglucan XXLG oligosaccharide beta-galactosidase (RXN-12398)
   XXLG xyloglucan oligosaccharide + H2O => XXXG xyloglucan oligosaccharide + D-galactopyranose  (CCO-CYTOSOL)
   Genes: 5329